A KEGG organism pathway
Organism: Rossellomorea sedimentorum (Prokaryotes > Bacteria > Bacilli > Rossellomorea)
Projected from a reference pathway through KEGG orthologs, so not all of it need apply to this organism.
Only part of this genome's gene assignments is listed here.

Genes
cysE (V1502_00630): serine O-acetyltransferase [K00640; EC 2.3.1.30]

Name of this pathway: Exopolysaccharide biosynthesis - Rossellomorea sedimentorum
KEGG pathway rsj00543
Class: Metabolism > Glycan biosynthesis and metabolism

Extracellular polysaccharides or exopolysaccharides (EPS) are diverse macromolecules synthesized by microorganisms and secreted into the surrounding environment. Major parts of biofilms for bacterial communities are formed by exopolysaccharides, such as colonic acid, alginate, Psl polysaccharide, poly-N-acetyl-glucosamine and vibrio polysaccharide. Other examples of EPSs include amylovoran and stewartan in plant-pathogenic bacteria, as well as industrially used xanthan.
